Fructose and mannose metabolism - Ectopseudomonas chengduensis
KEGG pathway pche00051
Organism: Ectopseudomonas chengduensis (Prokaryotes > Bacteria > other Gammaproteobacteria > Ectopseudomonas)
The steps and any description are KEGG's general ones. This genome's genes are matched to them by orthology.
Class: Metabolism > Carbohydrate metabolism

GDP-Man biosynthesis, Fru-6P => GDP-Man (module M01000, complete in this genome):
Step 1: D-Fructose 6-phosphate <=> D-Mannose 6-phosphate. D-Mannose 6-phosphate <=> D-Fructose 6-phosphate (R00772, EC 5.3.1.8). Catalysed by mannose-1-phosphate guanylyltransferase / mannose-6-phosphate isomerase: QYM18_12750, QYM18_23010.
Step 2: D-Mannose 6-phosphate <=> D-Mannose 1-phosphate (R01818, EC 5.4.2.8). Catalysed by phosphomannomutase / phosphoglucomutase: algC (QYM18_06560).
Step 3: D-Mannose 1-phosphate => GDP-mannose. GTP + D-Mannose 1-phosphate <=> Diphosphate + GDP-mannose (R00885, EC 2.7.7.13). Catalysed by mannose-1-phosphate guanylyltransferase / mannose-6-phosphate isomerase: QYM18_12750, QYM18_23010.

Further reactions:
* D-Fructose => D-Fructose 6-phosphate. ATP + D-Fructose <=> ADP + D-Fructose 6-phosphate (R00760, EC 2.7.1.4). Catalysed by fructokinase: QYM18_07025.
* D-Fructose 1,6-bisphosphate => D-Fructose 6-phosphate. D-Fructose 1,6-bisphosphate + H2O <=> D-Fructose 6-phosphate + Orthophosphate (R00762, EC 3.1.3.11). Catalysed by fructose-1,6-bisphosphatase I: QYM18_10170.
* D-Fructose 1,6-bisphosphate <=> D-Glyceraldehyde 3-phosphate. D-Fructose 1,6-bisphosphate <=> Glycerone phosphate + D-Glyceraldehyde 3-phosphate (R01068, EC 4.1.2.13). Catalysed by fructose-bisphosphate aldolase, class II: fba (QYM18_09930).
* D-Glyceraldehyde 3-phosphate <=> Glycerone phosphate (R01015, EC 5.3.1.1). Catalysed by triosephosphate isomerase (TIM): tpiA (QYM18_02605).
* D-Fructose 1-phosphate <=> Glycerone phosphate + D-Glyceraldehyde (R02568, EC 4.1.2.13). Catalysed by fructose-bisphosphate aldolase, class II: fba.
* D-Fructose 1-phosphate => D-Fructose 1,6-bisphosphate. ATP + D-Fructose 1-phosphate <=> ADP + D-Fructose 1,6-bisphosphate (R13203, EC 2.7.1.56). Catalysed by 1-phosphofructokinase: pfkB (QYM18_11730).
* D-Fructose => D-Fructose 1-phosphate. Protein N(pi)-phospho-L-histidine + D-Fructose <=> Protein histidine + D-Fructose 1-phosphate (R03232, EC 2.7.1.202). Catalysed by fructose PTS system EIIBC or EIIC component: QYM18_11735.
* GDP-mannose => GDP-D-mannuronate. GDP-mannose + H2O + 2 NAD+ <=> GDP-D-mannuronate + 2 NADH + 2 H+ (R00880, EC 1.1.1.132). Catalysed by GDP-mannose 6-dehydrogenase: algD (QYM18_12805), algD (QYM18_23005).
* GDP-D-mannuronate => (beta-D-Mannuronate)n. GDP-D-mannuronate + (beta-D-Mannuronate)n <=> (beta-D-Mannuronate)n + GDP (R08692, EC 2.4.1.33). Catalysed by mannuronan synthase: QYM18_12800, QYM18_23015; mannuronan synthase: QYM18_12795, QYM18_23020.
* (beta-D-Mannuronate)n <=> (Alginate)n (R08693, EC 5.1.3.37). Catalysed by mannuronan 5-epimerase: algG (QYM18_12780), QYM18_23060.
* (Alginate)n <=> Oligouronide with 4-deoxy-alpha-L-erythro-hex-4-enopyranuronosyl group (R03706, EC 4.2.2.3). Catalysed by poly(beta-D-mannuronate) lyase: QYM18_12770, QYM18_23055.
* Mannitol <=> D-Fructose. Mannitol + NAD+ <=> D-Fructose + NADH + H+ (R00868, EC 1.1.1.67). Catalysed by mannitol 2-dehydrogenase: QYM18_07015.

Modules complete in this genome:
* GDP-Man biosynthesis, Fru-6P => GDP-Man (M01000)
